Organism: Triticum aestivum
Source: MapMan bin assignment (PLAZA 5.0)

20S core particle (59):
LOC123136532, LOC123183224, LOC123070729, LOC123119987, LOC123150260, LOC123132080, LOC123187966, LOC123104410, LOC123095779, LOC123122060, LOC123143616, LOC123122076, LOC123125158, LOC123159521, LOC123147726, LOC123165661, LOC123060637, LOC123041214, LOC123069311, LOC123084711, LOC123079137, TraesCS4B03G0225900, TraesCS5A03G0289500, LOC123052109, LOC123112564,
LOC123104607, LOC123152511, LOC123110972, LOC123096287, LOC123166017, LOC123132460, LOC123157495, LOC123136109, LOC123112693, LOC123112876, LOC123052277, LOC123166869, LOC123164072, LOC123087191, LOC123161414, LOC123044418, LOC123182430, LOC123151086, LOC123086185, LOC543169, LOC123167383, LOC123104305, LOC123188127, LOC123144039, LOC543170,
LOC123097328, LOC123112582, LOC123062025, LOC123149921, LOC123137636, LOC123149572, LOC123104315, LOC123098662, LOC123087934

19S regulatory particle (106):
LOC123158046, LOC123085192, LOC123171566, LOC123046483, LOC123045563, LOC123190239, LOC123053407, LOC123166116, LOC123043559, LOC123169364, LOC123063908, LOC123190651, LOC123132233, LOC123084969, LOC123093149, LOC123149811, LOC123148137, LOC123123848, LOC123169434, LOC123097733, LOC123053681, LOC123054811, LOC123148667, LOC123142148, LOC123054362,
LOC123145806, LOC123098091, LOC123137375, LOC123187372, LOC123080257, LOC123045154, LOC542904, LOC123093147, LOC123071950, LOC123148213, LOC100859961, LOC123156917, LOC123149387, LOC123050695, LOC123106002, LOC123157545, LOC123132619, LOC123190220, LOC123054679, LOC123144716, LOC123061057, LOC123098420, LOC123161846, LOC123167705, LOC123127263,
LOC123168410, LOC123056065, TraesCS4B03G0923100, LOC123099054, LOC123147124, LOC123133334, LOC123095901, LOC123126429, LOC123046504, LOC123165042, LOC123046832, LOC123043518, LOC123051417, LOC123136671, LOC123138733, LOC123136898, LOC123122421, LOC123104638, LOC123085620, LOC123165650, LOC123166911, LOC123141332, LOC123143777, LOC123136272, LOC123159489,
LOC123152663, LOC123127611, TraesCS2A03G0840500, LOC123181497, LOC123182034, LOC123190527, LOC123156185, LOC123087573, LOC123054337, LOC123046980, LOC123066099, LOC123090876, TraesCS1B03G0898400, LOC123088200, LOC123156186, LOC123051389, LOC123144346, LOC123182717, LOC123092406, LOC123114355, LOC123045802, LOC123148668, LOC123188798, LOC123069646, LOC123156808,
LOC123166115, LOC123144169, LOC123092794, LOC123052982, LOC123187334, LOC123134627

Regulation (4):
LOC123044595, LOC123052461, LOC123138787, LOC123188349

MapMan bin: Protein homeostasis > ubiquitin-proteasome system > 26S proteasome
Identifier: 19.2.5
Parent bin: Protein homeostasis > ubiquitin-proteasome system
Child terms with annotated genes: Protein homeostasis > ubiquitin-proteasome system > 26S proteasome > 20S core particle (59); Protein homeostasis > ubiquitin-proteasome system > 26S proteasome > 19S regulatory particle (106); Protein homeostasis > ubiquitin-proteasome system > 26S proteasome > regulation (4)
